Hexose metabolism in Echinicola soli

Class: Carbohydrate metabolism. Proteins placed by automatic annotation (unreviewed entries).

Member: aldose 1-epimerase (EC 5.1.3.3). Genes: FKX85_02140 (A0A514CDL7), FKX85_03160 (A0A514CE45)
  alpha-D-glucose = beta-D-glucose [RHEA:10264]
